Clusters of the STRING functional association network
Organism: Lactuca sativa
Each line gives the genes, then the name.

LSAT_1X96040, LSAT_9X80721, LSAT_7X59781, LSAT_3X36061, LSAT_1X118981, LSAT_4X37860, LSAT_5X105200, LSAT_9X119060, LSAT_2X3840, LSAT_6X36540, LSAT_2X76781, LSAT_5X190100, LSAT_4X100901, LSAT_4X12001 -> Mostly uncharacterized, incl. Chalcone--flavonone isomerase, and Oxidation-dependent protein catabolic process
LSAT_9X80721, LSAT_4X37860, LSAT_9X119060, LSAT_2X3840, LSAT_4X100901 -> Mixed, incl. Hobbit, and Vesicle fusion with vacuole
LSAT_1X96040, LSAT_3X36061, LSAT_6X36540, LSAT_2X76781, LSAT_4X12001 -> Mixed, incl. Chalcone--flavonone isomerase, and Oxidation-dependent protein catabolic process
LSAT_6X82240, LSAT_7X92061, LSAT_9X107600, LSAT_9X68641, LSAT_3X14141, LSAT_5X173521 -> Mixed, incl. Plant specific mitochondrial import receptor subunit TOM20, and TMEM115/Pdh1/Rbl19
LSAT_8X166741, LSAT_4X134881, LSAT_4X42301, LSAT_6X1520, LSAT_5X29260, LSAT_5X29901, LSAT_2X136841, LSAT_0X9540 -> Mixed, incl. Fusaric acid resistance protein family, and Calcium-dependent protein binding
LSAT_2X135961, LSAT_5X147400, LSAT_7X46061, LSAT_3X39520, LSAT_7X55681, LSAT_1X24360, LSAT_3X120241, LSAT_3X139040, LSAT_8X34760, LSAT_5X80700, LSAT_6X15060, LSAT_4X70380 -> Mostly uncharacterized, incl. Disordered region downstream of MFMR, and Phospholipase A1-II
LSAT_2X135961, LSAT_7X46061, LSAT_3X39520, LSAT_3X120241, LSAT_3X139040 -> Mixed, incl. Disordered region downstream of MFMR, and PLATZ transcription factor
LSAT_5X98801, LSAT_4X57760, LSAT_4X57701, LSAT_9X85200, LSAT_8X120760, LSAT_4X18881, LSAT_1X111521, LSAT_8X15240, LSAT_3X1120, LSAT_4X86221, LSAT_4X86161, LSAT_4X86141, LSAT_3X37760, LSAT_5X153521, LSAT_6X57060, LSAT_6X57140, LSAT_3X48420, LSAT_9X91041, LSAT_8X136380, LSAT_6X73140, LSAT_4X129341, LSAT_8X108200, LSAT_4X125741, LSAT_7X20821, LSAT_8X131501, LSAT_6X17581, LSAT_7X47020, LSAT_5X92480, LSAT_6X69420, LSAT_1X67161, LSAT_1X67181, LSAT_5X175480, LSAT_5X6961, LSAT_3X136181, LSAT_9X50221, LSAT_4X132700, LSAT_5X122401, LSAT_9X106500, LSAT_3X39261, LSAT_8X43101, LSAT_5X169301, LSAT_8X165080, LSAT_4X95241, LSAT_8X131640, LSAT_2X118420, LSAT_3X59981, LSAT_4X94241, LSAT_7X98101, LSAT_4X70040, LSAT_4X68920, LSAT_6X95461, LSAT_5X85921, LSAT_7X98660, LSAT_7X98760, LSAT_7X98820, LSAT_7X98700, LSAT_1X31160, LSAT_7X16961, LSAT_6X58781 -> Mixed, incl. Heavy metal-associated isoprenylated plant protein 16/46, and Plant protein of unknown function
LSAT_5X98801, LSAT_4X57760, LSAT_4X57701, LSAT_9X85200, LSAT_8X120760, LSAT_4X18881, LSAT_1X111521, LSAT_8X15240, LSAT_4X86221, LSAT_4X86161, LSAT_4X86141, LSAT_3X37760, LSAT_5X153521, LSAT_6X57060, LSAT_6X57140, LSAT_3X48420, LSAT_9X91041, LSAT_8X136380, LSAT_4X129341, LSAT_8X108200, LSAT_4X125741, LSAT_7X20821, LSAT_7X47020, LSAT_5X92480, LSAT_6X69420, LSAT_1X67161, LSAT_1X67181, LSAT_5X175480, LSAT_5X6961, LSAT_3X136181, LSAT_9X50221, LSAT_4X132700, LSAT_9X106500, LSAT_3X39261, LSAT_8X43101, LSAT_5X169301, LSAT_2X118420, LSAT_3X59981, LSAT_7X98101, LSAT_4X70040, LSAT_4X68920, LSAT_6X95461, LSAT_5X85921, LSAT_7X98660, LSAT_7X98760, LSAT_7X98820, LSAT_7X98700, LSAT_1X31160, LSAT_7X16961, LSAT_6X58781 -> Mixed, incl. Heavy metal-associated isoprenylated plant protein 16/46, and Plant protein of unknown function
LSAT_5X98801, LSAT_4X57760, LSAT_4X57701, LSAT_9X85200, LSAT_8X120760, LSAT_1X111521, LSAT_8X15240, LSAT_4X86221, LSAT_4X86161, LSAT_4X86141, LSAT_3X37760, LSAT_5X153521, LSAT_3X48420, LSAT_9X91041, LSAT_8X136380, LSAT_4X129341, LSAT_8X108200, LSAT_4X125741, LSAT_7X20821, LSAT_7X47020, LSAT_5X92480, LSAT_6X69420, LSAT_1X67161, LSAT_1X67181, LSAT_5X175480, LSAT_5X6961, LSAT_3X136181, LSAT_9X50221, LSAT_4X132700, LSAT_9X106500, LSAT_3X39261, LSAT_8X43101, LSAT_5X169301, LSAT_2X118420, LSAT_7X98101, LSAT_4X70040, LSAT_4X68920, LSAT_6X95461, LSAT_7X98660, LSAT_7X98760, LSAT_7X98820, LSAT_7X98700, LSAT_1X31160, LSAT_7X16961, LSAT_6X58781 -> Mixed, incl. Heavy metal-associated isoprenylated plant protein 16/46, and Plant protein of unknown function
LSAT_5X98801, LSAT_4X57701, LSAT_9X85200, LSAT_8X120760, LSAT_8X15240, LSAT_4X86221, LSAT_4X86161, LSAT_4X86141, LSAT_3X37760, LSAT_5X153521, LSAT_3X48420, LSAT_9X91041, LSAT_8X136380, LSAT_8X108200, LSAT_7X20821, LSAT_7X47020, LSAT_5X92480, LSAT_6X69420, LSAT_1X67161, LSAT_1X67181, LSAT_5X6961, LSAT_9X50221, LSAT_4X132700, LSAT_9X106500, LSAT_3X39261, LSAT_8X43101, LSAT_5X169301, LSAT_2X118420, LSAT_7X98101, LSAT_4X70040, LSAT_4X68920, LSAT_6X95461, LSAT_7X98660, LSAT_7X98760, LSAT_7X98820, LSAT_7X98700, LSAT_1X31160, LSAT_6X58781 -> Mixed, incl. Heavy metal-associated isoprenylated plant protein 16/46, and Developmental regulator, ULTRAPETALA
LSAT_5X98801, LSAT_4X57701, LSAT_8X120760, LSAT_8X15240, LSAT_4X86221, LSAT_4X86161, LSAT_3X37760, LSAT_5X153521, LSAT_3X48420, LSAT_9X91041, LSAT_8X108200, LSAT_7X20821, LSAT_7X47020, LSAT_5X92480, LSAT_6X69420, LSAT_1X67161, LSAT_1X67181, LSAT_9X50221, LSAT_4X132700, LSAT_9X106500, LSAT_3X39261, LSAT_8X43101, LSAT_5X169301, LSAT_7X98101, LSAT_4X70040, LSAT_4X68920, LSAT_6X95461, LSAT_7X98660, LSAT_7X98820, LSAT_7X98700, LSAT_1X31160, LSAT_6X58781 -> Mixed, incl. Heavy metal-associated isoprenylated plant protein 16/46, and Plant protein of unknown function
LSAT_5X98801, LSAT_4X57701, LSAT_8X120760, LSAT_8X15240, LSAT_4X86221, LSAT_4X86161, LSAT_3X37760, LSAT_5X153521, LSAT_9X91041, LSAT_8X108200, LSAT_7X20821, LSAT_5X92480, LSAT_6X69420, LSAT_1X67161, LSAT_1X67181, LSAT_4X132700, LSAT_9X106500, LSAT_7X98101, LSAT_4X70040, LSAT_4X68920, LSAT_7X98660, LSAT_7X98820, LSAT_7X98700, LSAT_1X31160, LSAT_6X58781 -> Mixed, incl. Heavy metal-associated isoprenylated plant protein 16/46, and Plant protein of unknown function
LSAT_5X98801, LSAT_8X120760, LSAT_8X15240, LSAT_8X108200, LSAT_5X92480, LSAT_6X69420, LSAT_1X67161, LSAT_9X106500, LSAT_4X68920, LSAT_7X98660, LSAT_7X98820, LSAT_7X98700, LSAT_1X31160 -> Mixed, incl. Heavy metal-associated isoprenylated plant protein 16/46, and SAND domain
LSAT_5X98801, LSAT_8X15240, LSAT_4X68920, LSAT_7X98700, LSAT_1X31160 -> Mixed, incl. SAND domain, and Heavy metal-associated isoprenylated plant protein 16/46
LSAT_4X57701, LSAT_4X86161, LSAT_3X37760, LSAT_7X20821, LSAT_1X67181, LSAT_4X132700, LSAT_4X70040 -> Mixed, incl. ZCF37, and Small MutS-related domain
LSAT_7X47020, LSAT_3X39261, LSAT_8X43101, LSAT_5X169301, LSAT_6X95461 -> Mixed, incl. SAND domain, and Cyclin-dependent protein kinase inhibitor SMR
LSAT_9X85200, LSAT_4X86141, LSAT_8X136380, LSAT_5X6961, LSAT_2X118420, LSAT_7X98760 -> Mixed, incl. Developmental regulator, ULTRAPETALA, and Heavy metal-associated isoprenylated plant protein 16/46
LSAT_1X111521, LSAT_4X129341, LSAT_4X125741, LSAT_5X175480, LSAT_7X16961 -> Mixed, incl. Cold-regulated protein 27/28, and Uncharacterized protein At3g17950-like
LSAT_3X1120, LSAT_6X73140, LSAT_8X131501, LSAT_4X95241, LSAT_4X94241 -> Mixed, incl. GGL domain, and Aquaporin SIP1-1/2-like
LSAT_1X2541, LSAT_6X9901, LSAT_8X160401, LSAT_6X84881, LSAT_8X6981 -> Mixed, incl. Membrane-associated kinase regulator 2/5, and Plant non-specific lipid-transfer protein/Par allergen
LSAT_4X112220, LSAT_4X56700, LSAT_8X142820, LSAT_9X102721, LSAT_9X58961, LSAT_3X28900, LSAT_8X125840, LSAT_8X63680, LSAT_2X92640, LSAT_9X40940, LSAT_8X79621, LSAT_4X25701, LSAT_7X55601, LSAT_3X54461, LSAT_8X34501, LSAT_8X143440, LSAT_7X97240, LSAT_2X101540, LSAT_4X66740, LSAT_3X53161 -> Mixed, incl. Monolayer-surrounded lipid storage body, and B-Box-type zinc finger
LSAT_4X56700, LSAT_8X142820, LSAT_9X102721, LSAT_9X58961, LSAT_8X63680, LSAT_2X92640, LSAT_8X79621, LSAT_4X25701, LSAT_3X54461, LSAT_7X97240, LSAT_4X66740 -> Mostly uncharacterized, incl. Haem peroxidase domain superfamily, animal type, and Programmed cell death involved in cell development
LSAT_8X142820, LSAT_9X58961, LSAT_8X63680, LSAT_8X79621, LSAT_7X97240 -> Mixed, incl. Programmed cell death involved in cell development, and Remorin, C-terminal
LSAT_4X112220, LSAT_3X28900, LSAT_7X55601, LSAT_2X101540, LSAT_3X53161 -> Mixed, incl. Oleosin, and NTF2-like domain superfamily
LSAT_6X30280, LSAT_8X110560, LSAT_5X96620, LSAT_0X2501, LSAT_9X14641, LSAT_2X33560, LSAT_5X174081 -> Mixed, incl. PADRE domain, and Protein of unknown function DUF3339
LSAT_4X165501, LSAT_2X131821, LSAT_7X21680, LSAT_7X21240, LSAT_2X134181, LSAT_7X78200, LSAT_5X147641, LSAT_7X56580, LSAT_7X57060, LSAT_6X32000, LSAT_0X33241, LSAT_8X110620, LSAT_5X96800, LSAT_5X96600, LSAT_6X69500, LSAT_9X57980, LSAT_1X15141, LSAT_4X123141, LSAT_5X35501, LSAT_6X111920, LSAT_8X96040, LSAT_1X107281, LSAT_7X33880 -> Mixed, incl. LURP-one-related, and SPEAR family
LSAT_4X165501, LSAT_2X131821, LSAT_2X134181, LSAT_5X147641, LSAT_7X56580, LSAT_7X57060, LSAT_6X32000, LSAT_8X110620, LSAT_5X96800, LSAT_5X96600, LSAT_6X69500, LSAT_9X57980, LSAT_1X15141, LSAT_6X111920, LSAT_8X96040, LSAT_1X107281, LSAT_7X33880 -> Mixed, incl. SPEAR family, and LURP-one-related
LSAT_4X165501, LSAT_2X131821, LSAT_2X134181, LSAT_5X147641, LSAT_6X32000, LSAT_8X110620, LSAT_6X69500, LSAT_9X57980, LSAT_1X15141, LSAT_6X111920, LSAT_8X96040, LSAT_1X107281 -> Mixed, incl. SPEAR family, and Cold-regulated protein 27/28
LSAT_2X131821, LSAT_2X134181, LSAT_6X32000, LSAT_6X69500, LSAT_9X57980, LSAT_8X96040, LSAT_1X107281 -> Mixed, incl. BTB/Kelch-associated, and SPEAR family
LSAT_6X19140, LSAT_7X70200, LSAT_4X35101, LSAT_8X105740, LSAT_4X100560 -> Mixed, incl. D-ala D-ala ligase C-terminus, and Endosulphine
LSAT_7X38380, LSAT_7X50020, LSAT_4X145280, LSAT_5X129340, LSAT_8X128540 -> Mixed, incl. VASCULAR-RELATED UNKNOWN PROTEIN, and Ino80 complex
LSAT_3X69661, LSAT_0X11181, LSAT_7X56620, LSAT_8X7301, LSAT_6X73701, LSAT_9X44300, LSAT_4X23901, LSAT_4X12640, LSAT_8X159080, LSAT_7X106820, LSAT_8X117781, LSAT_9X37200, LSAT_5X173120 -> Mixed, incl. Late embryogenesis abundant protein, and Zf-FLZ domain
LSAT_3X69661, LSAT_0X11181, LSAT_7X56620, LSAT_8X7301, LSAT_9X44300, LSAT_7X106820, LSAT_8X117781, LSAT_9X37200 -> Mixed, incl. Zf-FLZ domain, and Late embryogenesis abundant protein
LSAT_6X73701, LSAT_4X23901, LSAT_4X12640, LSAT_8X159080, LSAT_5X173120 -> Mixed, incl. Zinc finger, RanBP2-type superfamily, and PMR5 N terminal Domain
LSAT_9X86021, LSAT_7X89640, LSAT_7X15100, LSAT_4X64180, LSAT_7X109781, LSAT_9X43360, LSAT_5X108940, LSAT_4X155180, LSAT_6X112200, LSAT_9X110961, LSAT_7X71280, LSAT_7X112641, LSAT_7X12801 -> Mixed, incl. E3 ubiquitin-protein ligase BOI-like, and Seed morphogenesis
LSAT_9X86021, LSAT_7X89640, LSAT_4X64180, LSAT_4X155180, LSAT_6X112200 -> Mixed, incl. Pentatricopeptide repeat-containing protein At1g15510-like, and E3 ubiquitin-protein ligase BOI-like
LSAT_5X170921, LSAT_7X21420, LSAT_3X34401, LSAT_2X70980, LSAT_3X31340, LSAT_3X113940, LSAT_9X6821, LSAT_6X6340, LSAT_9X100561, LSAT_7X18781, LSAT_7X18841, LSAT_7X18801, LSAT_7X18721, LSAT_7X18821, LSAT_3X53220 -> Mixed, incl. Receptor serine/threonine kinase , and Domain of unknown function DUF1664
LSAT_2X70980, LSAT_9X6821, LSAT_9X100561, LSAT_7X18721, LSAT_3X53220 -> Mixed, incl. Receptor serine/threonine kinase , and Hydroxycinnamoyltransferase activity
LSAT_5X170921, LSAT_7X21420, LSAT_3X34401, LSAT_3X31340, LSAT_3X113940, LSAT_6X6340, LSAT_7X18841 -> Mixed, incl. Domain of unknown function DUF1664, and Cyclin, N-terminal domain
